AMP biosynthesis via de novo pathway in Halomonas cerina

Class: Purine metabolism. Proteins placed by automatic annotation (unreviewed entries).

Sub-pathway: AMP from IMP
Step 1 of 2: adenylosuccinate synthase (EC 6.3.4.4). Genes: purA (FHR94_002112, A0A839V6U8)
  IMP + L-aspartate + GTP = N(6)-(1,2-dicarboxyethyl)-AMP + GDP + phosphate + 2 H(+) [RHEA:15753]
Step 2 of 2: adenylosuccinate lyase (EC 4.3.2.2). Genes: FHR94_002790 (A0A839VC46)
  (2S)-2-[5-amino-1-(5-phospho-beta-D-ribosyl)imidazole-4-carboxamido]succinate = 5-amino-1-(5-phospho-beta-D-ribosyl)imidazole-4-carboxamide + fumarate [RHEA:23920]
  N(6)-(1,2-dicarboxyethyl)-AMP = fumarate + AMP [RHEA:16853]
